DUMP biosynthesis in Bifidobacterium olomucense

Class: Pyrimidine metabolism. Proteins placed by automatic annotation (unreviewed entries).

Sub-pathway: dUMP from dCTP
Step 1 of 1: dCTP deaminase (dUMP-forming) (EC 3.5.4.30). Genes: dcd (G1C97_1582, A0A7Y0EYA1)
  dCTP + 2 H2O = dUMP + NH4(+) + diphosphate [RHEA:19205]

Sub-pathway: dUMP from dCTP (dUTP route)
Step 2 of 2: dUTP diphosphatase (EC 3.6.1.23). Genes: dut (G1C97_0993, A0A7Y0HXI5)
  dUTP + H2O = dUMP + diphosphate + H(+) [RHEA:10248]
